Organism: Halanaerobium salsuginis. Proteins placed by automatic annotation (unreviewed entries).

Sub-pathway: chorismate from D-erythrose 4-phosphate and phosphoenolpyruvate
Step 3 of 7: 3-dehydroquinate dehydratase (EC 4.2.1.10). Genes: aroQ (SAMN02983006_00151, A0A1I4EVR9), aroD (SAMN02983006_01725, A0A1I4JJD9)
  3-dehydroquinate = 3-dehydroshikimate + H2O [RHEA:21096]
Step 4 of 7: shikimate dehydrogenase (NADP(+)) (EC 1.1.1.25). Genes: aroE (SAMN02983006_00106, A0A1I4EUF5)
  shikimate + NADP(+) = 3-dehydroshikimate + NADPH + H(+) [RHEA:17737]
Step 4 of 7: shikimate dehydrogenase (NADP(+)) (EC 1.1.1.25); quinate/shikimate dehydrogenase [NAD(P)(+)] (EC 1.1.1.282); quinate/shikimate dehydrogenase (NAD(+)) (EC 1.1.1.24). Genes: aroE (SAMN02983006_01723, A0A1I4JJ87)
  shikimate + NADP(+) = 3-dehydroshikimate + NADPH + H(+) [RHEA:17737]
  L-quinate + NAD(+) = 3-dehydroquinate + NADH + H(+) [RHEA:22364]
  shikimate + NAD(+) = 3-dehydroshikimate + NADH + H(+) [RHEA:17741]
Step 5 of 7: shikimate kinase (EC 2.7.1.71). Genes: aroK (SAMN02983006_00150, A0A1I4ETX8)
  shikimate + ATP = 3-phosphoshikimate + ADP + H(+) [RHEA:13121]
Step 6 of 7: 3-phosphoshikimate 1-carboxyvinyltransferase (EC 2.5.1.19). Genes: aroA (SAMN02983006_02879, A0A1I4NDT6)
  3-phosphoshikimate + phosphoenolpyruvate = 5-O-(1-carboxyvinyl)-3-phosphoshikimate + phosphate [RHEA:21256]
Step 7 of 7: chorismate synthase (EC 4.2.3.5). Genes: aroC (SAMN02983006_02839, A0A1I4N8G1)
  5-O-(1-carboxyvinyl)-3-phosphoshikimate = chorismate + phosphate [RHEA:21020]

Pathway: chorismate biosynthesis (metabolic intermediate biosynthesis) in Halanaerobium salsuginis.
